Ascorbate and aldarate metabolism in Latilactobacillus sakei subsp. sakei 23K
Subsystem of KBase model GCF_000026065.1, a genome-scale metabolic model of Latilactobacillus sakei subsp. sakei 23K. It holds 4 reactions.
The model file names no subsystems; reactions are grouped by the subsystem or pathway that their identifiers have in BiGG, VMH, KEGG or MetaCyc, so a group may be only a fragment of its pathway.

reaction | equation | compartment | EC | gene rule | PMID
5-Dehydro-4-deoxy-D-glucarate tartronate-semialdehyde-lyase | Pyruvate + Tartronate semialdehyde => 5-Dehydro-4-deoxy-D-glucarate | cytosol | 4.1.2.20 | - | -
5-Dehydro-4-deoxy-D-glucarate hydro-lyase (decarboxylating) | H+ + 5-Dehydro-4-deoxy-D-glucarate => H2O + CO2 + 2,5-Dioxopentanoate | cytosol | 4.2.1.41 | - | -
2-dehydro-3-deoxy-L-pentonate glycolaldehyde-lyase (pyruvate-forming) | Pyruvate + Glycolaldehyde => 2-Dehydro-3-deoxy-L-pentonate | cytosol | 4.1.2.18, 4.1.2.28 | - | -
2-Dehydro-3-deoxy-L-arabinonate hydro-lyase | 2-Dehydro-3-deoxy-L-pentonate => H2O + 2,5-Dioxopentanoate | cytosol | 4.2.1.141, 4.2.1.43 | - | -